Organism: Mus musculus (translated from human by orthology)
Evidence: text mining, prediction, high-throughput screens or automatic expansion of pathway diagrams; not curated as such by hand

Text-mined or predicted regulation:
Transcription factors without a cited paper, each regulates transcription of [this gene product]: Ctcf, E2f4, Egr1 [PAZAR, DoRothEA confidence D]

Target: Krtap13-21
Identifier: Q3MI12